Organism: Rattus norvegicus (translated from human by orthology)
Modification: phosphorylation
Evidence: text mining, prediction, high-throughput screens or automatic expansion of pathway diagrams; not curated as such by hand; the effect may be indirect

Proteins and sites reported downstream:
- Insr: Tyr1000 [REACH; PMID 33011364]; Tyr1190 [REACH; PMID 31240717]; Tyr1191 [REACH; PMID 31240717]

Upstream protein: Pir
Protein name: Pirin